Organism: Salinicola socius. Proteins placed by automatic annotation (unreviewed entries).

Member: aconitate hydratase (EC 4.2.1.3); 2-methylisocitrate dehydratase (EC 4.2.1.99). Genes: BTW07_10715 (A0A1Q8SS12)
  citrate = D-threo-isocitrate [RHEA:10336]
  (2S,3R)-3-hydroxybutane-1,2,3-tricarboxylate = 2-methyl-cis-aconitate + H2O [RHEA:17941]
Member: methylisocitrate lyase (EC 4.1.3.30). Genes: prpB (BTW07_12400, A0A1Q8SQI6)
  (2S,3R)-3-hydroxybutane-1,2,3-tricarboxylate = pyruvate + succinate [RHEA:16809]
Member: 2-methylcitrate dehydratase (EC 4.2.1.79). Genes: BTW07_12390 (A0A1Q8SQL3)
  (2S,3S)-2-methylcitrate = 2-methyl-cis-aconitate + H2O [RHEA:17725]

Pathway: propanoate degradation (organic acid metabolism) in Salinicola socius.
